PGSC0003DMG400013215 targets
Solanum tuberosum, PlantRegMap

Method: promoter motif matches that lie in conserved elements or pass the FunTFBS conservation filter

Targets with a functional binding site (FunTFBS) (37):
PGSC0003DMG400003813, PGSC0003DMG400004470, PGSC0003DMG400007017, PGSC0003DMG400007641, PGSC0003DMG400007644, PGSC0003DMG400008780, PGSC0003DMG400009097, PGSC0003DMG400009101, PGSC0003DMG400010086, PGSC0003DMG400011051, PGSC0003DMG400011641, PGSC0003DMG400013241, PGSC0003DMG400013553, PGSC0003DMG400013684, PGSC0003DMG400014637, PGSC0003DMG400015681, PGSC0003DMG400018446, PGSC0003DMG400018914, PGSC0003DMG400019724, PGSC0003DMG400022408, PGSC0003DMG400023059, PGSC0003DMG400024982, PGSC0003DMG400025613, PGSC0003DMG400026381, PGSC0003DMG400027919,
PGSC0003DMG400028648, PGSC0003DMG400029640, PGSC0003DMG400029849, PGSC0003DMG400033661, PGSC0003DMG400040734, PGSC0003DMG400042246, PGSC0003DMG400042273, PGSC0003DMG400043333, PGSC0003DMG401021549, PGSC0003DMG402004586, PGSC0003DMG402024041, PGSC0003DMG403018810

Targets with a motif in a conserved element (134):
PGSC0003DMG400001408 PGSC0003DMG400004503 PGSC0003DMG401008895 PGSC0003DMG400026006 PGSC0003DMG400021391 PGSC0003DMG400019467 PGSC0003DMG400016510 PGSC0003DMG400002012 PGSC0003DMG400026280 PGSC0003DMG400026649 PGSC0003DMG400033065 PGSC0003DMG400018943 PGSC0003DMG400013834 PGSC0003DMG400014480 PGSC0003DMG400006379 PGSC0003DMG400014123 PGSC0003DMG400024460 PGSC0003DMG400022495 PGSC0003DMG400002913 PGSC0003DMG400027459 PGSC0003DMG400030755 PGSC0003DMG400015849 PGSC0003DMG400024554 PGSC0003DMG400028809 PGSC0003DMG400027804
PGSC0003DMG400018467 PGSC0003DMG402021549 PGSC0003DMG400024800 PGSC0003DMG400000284 PGSC0003DMG400019386 PGSC0003DMG401025971 PGSC0003DMG400000079 PGSC0003DMG400026496 PGSC0003DMG400000822 PGSC0003DMG400006507 PGSC0003DMG400010076 PGSC0003DMG400001438 PGSC0003DMG402012324 PGSC0003DMG400005732 PGSC0003DMG400013675 PGSC0003DMG400022454 PGSC0003DMG402028902 PGSC0003DMG400002359 PGSC0003DMG401019060 PGSC0003DMG400030191 PGSC0003DMG401030350 PGSC0003DMG400028396 PGSC0003DMG400003116 PGSC0003DMG400039285 PGSC0003DMG400026241
PGSC0003DMG400033876 PGSC0003DMG400024564 PGSC0003DMG401031302 PGSC0003DMG400021527 PGSC0003DMG400029432 PGSC0003DMG400020345 PGSC0003DMG400000495 PGSC0003DMG400030347 PGSC0003DMG400020628 PGSC0003DMG400031203 PGSC0003DMG400022213 PGSC0003DMG400015809 PGSC0003DMG400001418 PGSC0003DMG402013835 PGSC0003DMG400021121 PGSC0003DMG400028428 PGSC0003DMG400013554 PGSC0003DMG400013779 PGSC0003DMG400008242 PGSC0003DMG400002497 PGSC0003DMG400029593 PGSC0003DMG401011586 PGSC0003DMG400019222 PGSC0003DMG400011352 PGSC0003DMG400012226
PGSC0003DMG400016196 PGSC0003DMG400026300 PGSC0003DMG400031818 PGSC0003DMG400003678 PGSC0003DMG400004696 PGSC0003DMG400004819 PGSC0003DMG400006444 PGSC0003DMG400035539 PGSC0003DMG400014223 PFP-BETA PGSC0003DMG400018511 PGSC0003DMG400044320 PGSC0003DMG400019357 PGSC0003DMG400005850 PGSC0003DMG400000038 PGSC0003DMG402025754 PGSC0003DMG400006176 PGSC0003DMG400028137 PGSC0003DMG400025747 PGSC0003DMG401029795 PGSC0003DMG400030819 PGSC0003DMG400046434 PGSC0003DMG400041593 PGSC0003DMG400005402 PGSC0003DMG400027249
PGSC0003DMG400027690 PGSC0003DMG400013825 PGSC0003DMG400019505 PGSC0003DMG402001693 PGSC0003DMG400025112 PGSC0003DMG400015332 PGSC0003DMG400018997 PGSC0003DMG401019374 PGSC0003DMG400018342 PGSC0003DMG400022523 PGSC0003DMG400016016 PGSC0003DMG400013547 PGSC0003DMG400043876 PGSC0003DMG400036253 PGSC0003DMG400031317 PGSC0003DMG400021676 PGSC0003DMG400025867 PGSC0003DMG400015020 PGSC0003DMG400013298 PGSC0003DMG400038566 PGSC0003DMG400029701 PGSC0003DMG400000887 PGSC0003DMG400022491 PGSC0003DMG400030839 PGSC0003DMG400014909
PGSC0003DMG400021534 PGSC0003DMG400029964 PGSC0003DMG400022796 PGSC0003DMG400017592 PGSC0003DMG400009959 PGSC0003DMG400031812 PGSC0003DMG402025807 PGSC0003DMG400019979 PGSC0003DMG400040619
